# Pertussis - Kingella potus
KEGG pathway kpot05133
Organism: Kingella potus (Prokaryotes > Bacteria > Betaproteobacteria > Kingella)
Projected from a reference pathway through KEGG orthologs, so not all of it need apply to this organism.
Class: Human Diseases > Infectious disease: bacterial

Pertussis, also known as whooping cough, is an acute respiratory infectious disease caused by a bacteria called Bordetella Pertussis. The characteristic symptoms are paroxysmal cough, inspiratory wheezing and post-tussive vomiting. Following the inhalation of respiratory secretions from an infected individual, bacteria enter the upper respiratory tract and adhere to epithelial cells. Several adhesion factors have been implicated: the filamentous hemagglutinin (FHA), fimbriae, and pertactin (Prn). Pertussis toxin (Ptx) and adenylate cyclase toxin (ACT) have been identified so far as major protein toxins of B. pertussis. PTX is a hexameric AB5-type exotoxin. Catalytic A subunit catalyzes the ADP-ribosylation of the Gi subunits of the heterotrimeric G protein, then inhibits multiple downstream pathways. ACT is able to penetrate the cytoplasmic membrane of host cells and becomes activated through the cleavage and the binding of calmodulin (CaM). Activated ACT converts ATP to cyclic AMP and subverts cellular signaling pathways.

[Genes]
* LVJ84_04190: HlyD family type I secretion periplasmic adaptor subunit [K11003]
* LVJ84_04240: HlyD family type I secretion periplasmic adaptor subunit [K11003]
* LVJ84_04160: type I secretion system permease/ATPase [K11004]
